Isopentenyl diphosphate biosynthesis via mevalonate pathway in Xylaria hypoxylon

Class: Isoprenoid biosynthesis. Proteins placed by automatic annotation (unreviewed entries).

Sub-pathway: isopentenyl diphosphate from (R)-mevalonate
Step 1 of 3: mevalonate kinase (EC 2.7.1.36). Genes: E0Z10_g2208 (A0A4Z0ZAH7)
  (R)-mevalonate + ATP = (R)-5-phosphomevalonate + ADP + H(+) [RHEA:17065]
Step 2 of 3: phosphomevalonate kinase (EC 2.7.4.2). Genes: E0Z10_g2021 (A0A4Z0Z5K0)
  (R)-5-phosphomevalonate + ATP = (R)-5-diphosphomevalonate + ADP [RHEA:16341]
Step 3 of 3: diphosphomevalonate decarboxylase (EC 4.1.1.33). Genes: E0Z10_g3962 (A0A4Z0Z8E1)
  (R)-5-diphosphomevalonate + ATP = isopentenyl diphosphate + ADP + CO2 + phosphate [RHEA:23732]

Not placed at a step:
Other members. Genes: E0Z10_g10629 (A0A4Z0YFU2)
